Molybdopterin biosynthesis in Deinococcus soli (ex Cha et al. 2016)

Class: Cofactor biosynthesis. Proteins placed by automatic annotation (unreviewed entries).

Member: molybdopterin molybdotransferase (EC 2.10.1.1). Genes: SY84_04825 (A0A0F7JM89)
  adenylyl-molybdopterin + molybdate = Mo-molybdopterin + AMP + H(+) [RHEA:35047]
Member: GTP 3',8-cyclase (EC 4.1.99.22). Genes: moaA (SY84_06150, A0A0F7JN07)
  GTP + AH2 + S-adenosyl-L-methionine = (8S)-3',8-cyclo-7,8-dihydroguanosine 5'-triphosphate + 5'-deoxyadenosine + L-methionine + A + H(+) [RHEA:49576]
Other members. Genes: SY84_08020 (A0A0F7JSP5)
